A KEGG organism pathway
Organism: Natrinema versiforme (Prokaryotes > Archaea > Methanobacteriota > Natrinema)
The steps and any description are KEGG's general ones. This genome's genes are matched to them by orthology.

## Reactions
  (3S)-3-Hydroxyadipyl-CoA => 3-Oxoadipyl-CoA. (3S)-3-Hydroxyadipyl-CoA + NAD+ <=> 3-Oxoadipyl-CoA + NADH + H+ (R06941, EC 1.1.1.157). Catalysed by 3-hydroxybutyryl-CoA dehydrogenase: FEJ81_13340, FEJ81_17060, FEJ81_21110.
  Phenylpyruvate <=> L-Phenylalanine. L-Phenylalanine + 2-Oxoglutarate <=> Phenylpyruvate + L-Glutamate (R00694, EC 2.6.1.1, 2.6.1.9). Catalysed by aspartate aminotransferase: FEJ81_09285, FEJ81_13005; histidinol-phosphate aminotransferase: FEJ81_10065.
  L-Phenylalanine => 2-Phenylacetamide. L-Phenylalanine + Oxygen <=> 2-Phenylacetamide + CO2 (R00698, EC 1.11.1.21). Catalysed by catalase-peroxidase: katG (FEJ81_12100).
  Phenethylamine <=> Phenylacetaldehyde. Phenethylamine + Oxygen + H2O <=> Phenylacetaldehyde + Ammonia + Hydrogen peroxide (R02613, EC 1.4.3.21). Catalysed by primary-amine oxidase: FEJ81_20580.

This pathway is Phenylalanine metabolism - Natrinema versiforme.
KEGG pathway nvr00360
Class: Metabolism > Amino acid metabolism
